Organism: Anthoceros agrestis
Source: MapMan bin assignment (PLAZA 5.0)

Genes assigned to this bin (3):
- AagrBONN_evm.TU.Sc2ySwM_228.2345
- AagrBONN_evm.TU.Sc2ySwM_368.463
- AagrBONN_evm.TU.Sc2ySwM_344.3312

MapMan bin: RNA biosynthesis > RNA polymerase II-dependent transcription > transcription co-activation > TFIId complex > component TAF14
Identifier: 15.3.4.2.9
Parent bin: RNA biosynthesis > RNA polymerase II-dependent transcription > transcription co-activation > TFIId complex
